RNA processing > ribonuclease activities > RNA-dependent RNase P complex > component RPP21
Zea mays, MapMan bin assignment (PLAZA 5.0)

Identifier: 16.6.3.7
Parent bin: RNA processing > ribonuclease activities > RNA-dependent RNase P complex

Genes assigned to this bin (1):
- LOC100277160 (uncharacterized LOC100277160)
